MapMan bin: Phytohormone action > auxin > perception and signal transduction
Species: Glycine max
Database: MapMan bin assignment (MapMan store resource 533)
Identifier: 11.2.2
Parent bin: Phytohormone action > auxin
Child terms with annotated genes: Phytohormone action > auxin > perception and signal transduction > substrate adaptor of regulatory SCF ubiquitin ligase (TIR1/AFB) (14); Phytohormone action > auxin > perception and signal transduction > transcriptional repressor (IAA/AUX) (63); Phytohormone action > auxin > perception and signal transduction > transcriptional co-repressor (TPL/TPR) (11); Phytohormone action > auxin > perception and signal transduction > signal mediator (ARF7/ARF19) (8)

Phytohormone action > auxin > perception and signal transduction > substrate adaptor of regulatory SCF ubiquitin ligase (TIR1/AFB) (14):
LOC100775877 TIR1D AFB3B TIR1C LOC100808522 TIR1B LOC100776213 LOC100802672 LOC100807836 TIR1A AFB3A LOC100799915 LOC100788040 LOC100788342

Phytohormone action > auxin > perception and signal transduction > transcriptional repressor (IAA/AUX) (63):
LOC100305794, LOC100803986, glyma.02g142400, LOC100811879, LOC100527777, LOC100499872, LOC100783314, LOC100778529, LOC100802759, LOC100813788, LOC100810762, LOC100500488, LOC100796888, LOC100789251, LOC100305535, LOC100779400, LOC100781847, LOC100803754, LOC100777024, LOC100799244, AUX22, LOC100818881, LOC100795203, LOC100810013, LOC100784866,
LOC100780214, LOC100804423, LOC100809479, LOC100804096, LOC100793822, glyma.06g091700, LOC100781660, LOC100804593, LOC100800212, LOC100799875, LOC100792134, LOC100818083, LOC100799088, LOC100806699, glyma.10g180000, LOC100795749, glyma.10g000700, GH1, LOC100808466, LOC100785733, LOC100789143, LOC100815447, LOC100815098, LOC100804782, SLR1,
LOC100803065, LOC100527448, LOC100783359, LOC100780752, LOC100818376, LOC100785203, LOC100793397, AUX28, LOC100783140, LOC102665969, LOC100527033, LOC100791342, LOC100500373

Phytohormone action > auxin > perception and signal transduction > transcriptional co-repressor (TPL/TPR) (11):
LOC100777441, LOC100782671, LOC100790282, LOC100793517, LOC100793575, LOC100795759, LOC100798219, LOC100799941, LOC100800771, LOC100805156, LOC100808421

Phytohormone action > auxin > perception and signal transduction > signal mediator (ARF7/ARF19) (8):
LOC100790644, LOC100791531, LOC100803302, LOC100804628, LOC100805456, LOC100815277, LOC100816054, LOC100817780
